Pathway: Inositol phosphate metabolism - Diospyros lotus (date-plum)
KEGG pathway dlt00562
Organism: Diospyros lotus (date-plum) (Eukaryotes > Plants > Eudicots > Ebony family)
Projected from a reference pathway through KEGG orthologs, so not all of it need apply to this organism.
Only part of this genome's gene assignments is listed here.
Class: Metabolism > Carbohydrate metabolism

## Inositol phosphate metabolism, Ins(1,3,4)P3 => phytate (module M00132, complete in this genome)
(1) 1D-myo-Inositol 1,3,4-trisphosphate => 1D-myo-Inositol 1,3,4,6-tetrakisphosphate. ATP + 1D-myo-Inositol 1,3,4-trisphosphate <=> ADP + 1D-myo-Inositol 1,3,4,6-tetrakisphosphate (R03429, EC 2.7.1.159). Catalysed by inositol-1,3,4-trisphosphate 5/6-kinase / inositol-tetrakisphosphate 1-kinase: 127808105; inositol-1,3,4-trisphosphate 5/6-kinase: 127788645.
(2) 1D-myo-Inositol 1,3,4,6-tetrakisphosphate => 1D-myo-Inositol 1,3,4,5,6-pentakisphosphate. Reaction R03478.
(3) 1D-myo-Inositol 1,3,4,5,6-pentakisphosphate => Phytic acid. Phytic acid + ADP <=> 1D-myo-Inositol 1,3,4,5,6-pentakisphosphate + ATP (R05202, EC 2.7.1.158). Catalysed by inositol-pentakisphosphate 2-kinase: 127799035, 127807590.

## Inositol phosphate metabolism, PI=> PIP2 => Ins(1,4,5)P3 => Ins(1,3,4,5)P4 (module M00130, partly present)
(1) 1-Phosphatidyl-D-myo-inositol => 1-Phosphatidyl-1D-myo-inositol 4-phosphate. ATP + 1-Phosphatidyl-D-myo-inositol <=> ADP + 1-Phosphatidyl-1D-myo-inositol 4-phosphate (R03361, EC 2.7.1.67). Catalysed by phosphatidylinositol 4-kinase A: 127805532; phosphatidylinositol 4-kinase B: 127803793.
(2) 1-Phosphatidyl-1D-myo-inositol 4-phosphate => 1-Phosphatidyl-D-myo-inositol 4,5-bisphosphate. ATP + 1-Phosphatidyl-1D-myo-inositol 4-phosphate <=> ADP + 1-Phosphatidyl-D-myo-inositol 4,5-bisphosphate (R03469, EC 2.7.1.68). Catalysed by 1-phosphatidylinositol-4-phosphate 5-kinase: 127802338, 127802707.
(3) 1-Phosphatidyl-D-myo-inositol 4,5-bisphosphate => D-myo-Inositol 1,4,5-trisphosphate. 1-Phosphatidyl-D-myo-inositol 4,5-bisphosphate + H2O <=> D-myo-Inositol 1,4,5-trisphosphate + 1,2-Diacyl-sn-glycerol (R03435, EC 3.1.4.11). Catalysed by phosphatidylinositol phospholipase C, delta: 127791390.
(4) D-myo-Inositol 1,4,5-trisphosphate => 1D-myo-Inositol 1,3,4,5-tetrakisphosphate. Reaction R03433.

## Further reactions
- 1D-myo-Inositol 1,3,4-trisphosphate => D-myo-Inositol 3,4-bisphosphate. 1D-myo-Inositol 1,3,4-trisphosphate + H2O <=> D-myo-Inositol 3,4-bisphosphate + Orthophosphate (R03427, EC 3.1.3.57). Catalysed by 3'(2'), 5'-bisphosphate nucleotidase / inositol polyphosphate 1-phosphatase: 127799396.
- 1D-myo-Inositol 3-phosphate => myo-Inositol. 1D-myo-Inositol 3-phosphate + H2O <=> myo-Inositol + Orthophosphate (R01187, EC 3.1.3.25). Catalysed by myo-inositol-1(or 4)-monophosphatase: 127800540; inositol-phosphate phosphatase / L-galactose 1-phosphate phosphatase: 127793915; inositol-phosphate phosphatase / L-galactose 1-phosphate phosphatase / histidinol-phosphatase: 127801827.
- 1-Phosphatidyl-D-myo-inositol => Inositol 1-phosphate. 1-Phosphatidyl-D-myo-inositol + H2O <=> Inositol 1-phosphate + 1,2-Diacyl-sn-glycerol (R03332, EC 3.1.4.11, 3.1.4.3). Catalysed by phospholipase C: 127795918, 127813369; phosphatidylinositol phospholipase C, delta: 127791390.
- Inositol 1-phosphate => myo-Inositol. Inositol 1-phosphate + H2O <=> myo-Inositol + Orthophosphate (R01185, EC 3.1.3.25). Catalysed by myo-inositol-1(or 4)-monophosphatase: 127800540; inositol-phosphate phosphatase / L-galactose 1-phosphate phosphatase: 127793915; inositol-phosphate phosphatase / L-galactose 1-phosphate phosphatase / histidinol-phosphatase: 127801827.
- 3-Oxopropanoate => Acetyl-CoA. 3-Oxopropanoate + CoA + NAD+ <=> Acetyl-CoA + CO2 + NADH + H+ (R00705, EC 1.2.1.18, 1.2.1.27). Catalysed by malonate-semialdehyde dehydrogenase (acetylating) / methylmalonate-semialdehyde dehydrogenase: 127801372, 127801373.
- 3-Oxopropanoate => Acetyl-CoA. 3-Oxopropanoate + CoA + NADP+ <=> Acetyl-CoA + CO2 + NADPH + H+ (R00706, EC 1.2.1.18). Catalysed by malonate-semialdehyde dehydrogenase (acetylating) / methylmalonate-semialdehyde dehydrogenase: 127801372, 127801373.
- Glycerone phosphate => D-Glyceraldehyde 3-phosphate. D-Glyceraldehyde 3-phosphate <=> Glycerone phosphate (R01015, EC 5.3.1.1). Catalysed by triosephosphate isomerase (TIM): 127796699, 127801746.
- myo-Inositol => D-Glucuronate. myo-Inositol + Oxygen <=> D-Glucuronate + H2O (R01184, EC 1.13.99.1). Catalysed by inositol oxygenase: 127786810, 127793764.
- myo-Inositol => 1-Phosphatidyl-D-myo-inositol. CDP-diacylglycerol + myo-Inositol <=> CMP + 1-Phosphatidyl-D-myo-inositol (R01802, EC 2.7.8.11). Catalysed by CDP-diacylglycerol--inositol 3-phosphatidyltransferase: 127789072.
- 1-Phosphatidyl-D-myo-inositol => 1-Phosphatidyl-1D-myo-inositol 3-phosphate. ATP + 1-Phosphatidyl-D-myo-inositol <=> ADP + 1-Phosphatidyl-1D-myo-inositol 3-phosphate (R03362, EC 2.7.1.137). Catalysed by phosphatidylinositol 3-kinase: 127809817.
- 1-Phosphatidyl-1D-myo-inositol 3-phosphate => 1-Phosphatidyl-1D-myo-inositol 3,5-bisphosphate. ATP + 1-Phosphatidyl-1D-myo-inositol 3-phosphate <=> ADP + 1-Phosphatidyl-1D-myo-inositol 3,5-bisphosphate (R05802, EC 2.7.1.150). Catalysed by 1-phosphatidylinositol-3-phosphate 5-kinase: 127809670.
- 1-Phosphatidyl-1D-myo-inositol 3,5-bisphosphate => 1-Phosphatidyl-1D-myo-inositol 5-phosphate. 1-Phosphatidyl-1D-myo-inositol 3,5-bisphosphate + H2O <=> 1-Phosphatidyl-1D-myo-inositol 5-phosphate + Orthophosphate (R10928, EC 3.1.3.95). Catalysed by myotubularin-related protein 1/2: 127796656, 127806464.
- myo-Inositol => 1D-myo-Inositol 3-phosphate. ATP + myo-Inositol <=> ADP + 1D-myo-Inositol 3-phosphate (R07279, EC 2.7.1.64). Catalysed by 1D-myo-inositol 3-kinase: 127798306.
- 1D-myo-Inositol 1,4-bisphosphate => myo-Inositol 4-phosphate. 1D-myo-Inositol 1,4-bisphosphate + H2O <=> myo-Inositol 4-phosphate + Orthophosphate (R03393, EC 3.1.3.57). Catalysed by 3'(2'), 5'-bisphosphate nucleotidase / inositol polyphosphate 1-phosphatase: 127799396.
- myo-Inositol 4-phosphate => myo-Inositol. myo-Inositol 4-phosphate + H2O <=> myo-Inositol + Orthophosphate (R01186, EC 3.1.3.25). Catalysed by myo-inositol-1(or 4)-monophosphatase: 127800540; inositol-phosphate phosphatase / L-galactose 1-phosphate phosphatase: 127793915; inositol-phosphate phosphatase / L-galactose 1-phosphate phosphatase / histidinol-phosphatase: 127801827.
- 1D-myo-Inositol 1,3,4,5-tetrakisphosphate => D-myo-Inositol 1,4,5-trisphosphate. 1D-myo-Inositol 1,3,4,5-tetrakisphosphate + H2O <=> D-myo-Inositol 1,4,5-trisphosphate + Orthophosphate (R03434, EC 3.1.3.62). Catalysed by multiple inositol-polyphosphate phosphatase / 2,3-bisphosphoglycerate 3-phosphatase: 127798286.
- 1D-myo-Inositol 1,3,4-trisphosphate => 1D-myo-Inositol 1,3,4,5-tetrakisphosphate. ATP + 1D-myo-Inositol 1,3,4-trisphosphate <=> ADP + 1D-myo-Inositol 1,3,4,5-tetrakisphosphate (R03428, EC 2.7.1.159). Catalysed by inositol-1,3,4-trisphosphate 5/6-kinase / inositol-tetrakisphosphate 1-kinase: 127808105; inositol-1,3,4-trisphosphate 5/6-kinase: 127788645.
- Phytic acid => 1-Diphosinositol pentakisphosphate. ATP + Phytic acid <=> ADP + 1-Diphosinositol pentakisphosphate (R05799, EC 2.7.4.24). Catalysed by inositol-hexakisphosphate/diphosphoinositol-pentakisphosphate 1-kinase: 127803605.
- 5-PP-InsP5 => 1D-myo-Inositol 1,5-bis(diphosphate) 2,3,4,6-tetrakisphosphate. ATP + 5-PP-InsP5 <=> ADP + 1D-myo-Inositol 1,5-bis(diphosphate) 2,3,4,6-tetrakisphosphate (R08964, EC 2.7.4.24). Catalysed by inositol-hexakisphosphate/diphosphoinositol-pentakisphosphate 1-kinase: 127803605.
- 1D-myo-Inositol 3,4,5,6-tetrakisphosphate <=> 1D-myo-Inositol 1,3,4,5,6-pentakisphosphate. ATP + 1D-myo-Inositol 3,4,5,6-tetrakisphosphate <=> ADP + 1D-myo-Inositol 1,3,4,5,6-pentakisphosphate (R03479, EC 2.7.1.134). Catalysed by inositol-1,3,4-trisphosphate 5/6-kinase / inositol-tetrakisphosphate 1-kinase: 127808105.
- D-Glucose 6-phosphate <=> 1D-myo-Inositol 3-phosphate (R07324, EC 5.5.1.4). Catalysed by myo-inositol-1-phosphate synthase: 127804248.

## Modules complete in this genome
- Inositol phosphate metabolism, Ins(1,3,4)P3 => phytate (M00132)
- UDP-GlcA biosynthesis, myo-inositol => GlcA => UDP-GlcA (M00994)
